Organism: Chitinophaga agrisoli. Proteins placed by automatic annotation (unreviewed entries).

Sub-pathway: lipid IV(A) from (3R)-3-hydroxytetradecanoyl-[acyl-carrier-protein] and UDP-N-acetyl-alpha-D-glucosamine
Step 2 of 6: UDP-3-O-acyl-N-acetylglucosamine deacetylase (EC 3.5.1.108); 3-hydroxyacyl-[acyl-carrier-protein] dehydratase (EC 4.2.1.59). Genes: lpxC (F0L74_06815, A0A5B2W4M6)
  a UDP-3-O-[(3R)-3-hydroxyacyl]-N-acetyl-alpha-D-glucosamine + H2O = a UDP-3-O-[(3R)-3-hydroxyacyl]-alpha-D-glucosamine + acetate [RHEA:67816]
  a (3R)-hydroxyacyl-[ACP] = a (2E)-enoyl-[ACP] + H2O [RHEA:13097]
Step 6 of 6: tetraacyldisaccharide 4'-kinase (EC 2.7.1.130). Genes: lpxK (F0L74_08225, A0A5B2VWZ1)
  a lipid A disaccharide + ATP = a lipid IVA + ADP + H(+) [RHEA:67840]

Pathway: lipid IV(A) biosynthesis (glycolipid biosynthesis) in Chitinophaga agrisoli.
